Ascorbate and aldarate metabolism - Pyricularia oryzae
KEGG pathway mgr00053
Organism: Pyricularia oryzae (Eukaryotes > Fungi > Ascomycetes > Sordariomycetes)
Derived from the reference map by orthology, which does not show that the pathway is active here.
Class: Metabolism > Carbohydrate metabolism

Reactions:
  D-Glucuronate <=> L-Gulonate. L-Gulonate + NADP+ <=> D-Glucuronate + NADPH + H+ (R01481, EC 1.1.1.2). Catalysed by alcohol dehydrogenase (NADP+): MGG_00220, MGG_00246, MGG_06489.
  L-Gulonate <=> L-Gulono-1,4-lactone. L-Gulono-1,4-lactone + H2O <=> L-Gulonate (R02933, EC 3.1.1.17). Catalysed by gluconolactonase: MGG_05984, MGG_09681.
  L-Gulono-1,4-lactone => L-xylo-Hexulonolactone. L-Gulono-1,4-lactone + Oxygen <=> L-xylo-Hexulonolactone + Hydrogen peroxide (R03184, EC 1.1.3.8). Catalysed by L-gulonolactone oxidase: MGG_02420.
  myo-Inositol => D-Glucuronate. myo-Inositol + Oxygen <=> D-Glucuronate + H2O (R01184, EC 1.13.99.1). Catalysed by inositol oxygenase: MGG_09462.
  D-Glucuronolactone <=> D-Glucarate. D-Glucuronolactone + NAD+ + 2 H2O <=> D-Glucarate + NADH + H+ (R02957, EC 1.2.1.3). Catalysed by aldehyde dehydrogenase (NAD+): MGG_00719, MGG_03900, MGG_05008, MGG_06551, MGG_07890.
  2,5-Dioxopentanoate <=> 2-Oxoglutarate. 2,5-Dioxopentanoate + NADP+ + H2O <=> 2-Oxoglutarate + NADPH + H+ (R00264, EC 1.2.1.3). Catalysed by aldehyde dehydrogenase (NAD+): MGG_00719, MGG_03900, MGG_05008, MGG_06551, MGG_07890.
  D-Arabinono-1,4-lactone => Dehydro-D-arabinono-1,4-lactone. D-Arabinono-1,4-lactone + Oxygen <=> Dehydro-D-arabinono-1,4-lactone + Hydrogen peroxide (R02715, EC 1.1.3.37). Catalysed by D-arabinono-1,4-lactone oxidase: MGG_02689.

Compounds on the reference map, across all species:
Pyruvate; 2-Oxoglutarate; UDP-glucose; Ascorbate; GDP-mannose; myo-Inositol; UDP-glucuronate; D-Glucuronate; D-Arabinose; D-Xylulose 5-phosphate; L-Arabinose; D-Galacturonate; 2,5-Dioxopentanoate; L-Arabinonate; D-Tagaturonate; UDP-D-galacturonate; 3-Dehydro-L-gulonate; D-Arabinono-1,4-lactone; 5-Dehydro-4-deoxy-D-glucarate; 2-Dehydro-3-deoxy-L-arabinonate; L-Gulonate; D-Glucarate; D-Arabinonate; D-Galactarate; L-Gulono-1,4-lactone; Monodehydroascorbate; L-Ribulose 5-phosphate; L-Arabinono-1,4-lactone; L-Galactono-1,4-lactone; 2-Hydroxy-3-oxopropanoate; Threonate; L-Galactose; GDP-L-galactose; D-Glucuronolactone; beta-D-Glucuronoside; 3-Dehydro-L-threonate; L-xylo-Hexulonolactone; L-Xylulose 5-phosphate; 2-Dehydro-3-deoxy-D-xylonate; 2-Dehydro-3-deoxy-D-glucarate; 1-Phospho-alpha-D-galacturonate; (4R,5S)-4,5,6-Trihydroxy-2,3-dioxohexanoate; D-Glucuronate 1-phosphate; L-Xylonate; L-Lyxonate; Dehydroascorbate; Dehydro-D-arabinono-1,4-lactone; 3-Dehydro-L-gulonate 6-phosphate; L-Gulose; L-Gulose 1-phosphate; GDP-L-gulose; beta-L-Galactose 1-phosphate; L-Galactonate; L-Ascorbate 6-phosphate; D-Galactaro-1,5-lactone; D-Galactaro-1,4-lactone; L-Galactono-1,5-lactone

Related pathways:
  Citrate cycle (TCA cycle); Pentose and glucuronate interconversions; Fructose and mannose metabolism; Amino sugar and nucleotide sugar metabolism; Glyoxylate and dicarboxylate metabolism
